A KEGG organism pathway
Organism: Anguilla anguilla (European eel) (Eukaryotes > Animals > Fishes > other Teleostei)
Projected from a reference pathway through KEGG orthologs, so not all of it need apply to this organism.

Interactions and regulation (reference wiring, genes placed by orthology):
  irak4 binds myd88 and irak1.
  irak1 activates nfkbiab/118228785 [NFKBIA] by phosphorylation.
  nfkbiab/118228785 [NFKBIA] binds rel/118220565 [REL].
  118223625 [FBXW1_11]/118234824 [FBXW1_11] activates nfkbiab/118228785 [NFKBIA] by ubiquitination.
  duox/118227745 [DUOX] activates Hydrogen peroxide.
  map3k4 activates 118217046 [MAP2K3]/118221019 [MAP2K3] by phosphorylation.
  118217046 [MAP2K3]/118221019 [MAP2K3] activates mapk13 group (mapk13, zgc:171775, 118208135 [P38], 118211184 [P38], 118219295 [P38], 118219296 [P38]) by phosphorylation.
  mapk13 group activates atf2/118214264 [ATF2] by phosphorylation.
  ube2d4 group (ube2d4, ube2d2, 118218222 [UBE2D], 118227963 [UBE2D], 118232035 [UBE2D], 118236028 [UBE2D]) binds ube2v1/ube2v2 and birc2.
  ube2v1/ube2v2 binds 118218676 [UBE2N]/118232140 [UBE2N].
  birc2 binds 118218676 [UBE2N]/118232140 [UBE2N].
  birc2 binds casp20/118214013 [CASP8]/118222448 [CASP8] (ubiquitination).
  casp20/118214013 [CASP8]/118222448 [CASP8] binds fadd.
  map3k7/118208640 [MAP3K7] activates map2k7 by phosphorylation.
  map3k7/118208640 [MAP3K7] binds tab2/118237107 [MAP3K7IP2].
  map2k7 activates mapk10 group (mapk10, mapk8a, mapk8b, mapk9, 118236139 [JNK]) by phosphorylation.
  ikbkb activates 118227344 [NFKB1]/118232502 [NFKB1] by phosphorylation.
  faf1 inhibits 118227344 [NFKB1]/118232502 [NFKB1].

Genes:
  pglyrp5 (118210402): peptidoglycan recognition protein [K01446]
  pglyrp6 (118217227): peptidoglycan recognition protein [K01446]
  fadd (118226682): FAS-associated death domain protein [K02373]
  118227344: nuclear factor NF-kappa-B p105 subunit [K02580]
  118232502: nuclear factor NF-kappa-B p105 subunit [K02580]
  118223625: F-box/WD repeat-containing protein 11 isoform X1 [K03362]
  118234824: F-box/WD repeat-containing protein 11-like isoform X1 [K03362]
  118214013: caspase 8 [K04398; EC 3.4.22.61]
  casp20 (118214015): caspase 20, apoptosis-related cysteine peptidase isoform X1 [K04398; EC 3.4.22.61]
  118222448: caspase 8 [K04398; EC 3.4.22.61]
  tab2 (118230136): TGF-beta-activated kinase 1 and MAP3K7-binding protein 2 isoform X1 [K04404]
  118237107: TAK1-binding protein 2 [K04404]
  118208640: mitogen-activated protein kinase kinase kinase 7-like isoform X1 [K04427; EC 2.7.11.25]
  map3k7 (118230511): mitogen-activated protein kinase kinase kinase 7 isoform X1 [K04427; EC 2.7.11.25]
  map3k4 (118217895): mitogen-activated protein kinase kinase kinase 4 isoform X1 [K04428; EC 2.7.11.25]
  map2k7 (118218059): dual specificity mitogen-activated protein kinase kinase 7 isoform X1 [K04431; EC 2.7.12.2]
  118217046: dual specificity mitogen-activated protein kinase kinase 3-like isoform X1 [K04432; EC 2.7.12.2]
  118221019: dual specificity mitogen-activated protein kinase kinase 3-like [K04432; EC 2.7.12.2]
  mapk10 (118212863): mitogen-activated protein kinase 10 isoform X1 [K04440; EC 2.7.11.24]
  mapk8a (118217861): mitogen-activated protein kinase 8 isoform X1 [K04440; EC 2.7.11.24]
  mapk8b (118220848): mitogen-activated protein kinase 8 isoform X1 [K04440; EC 2.7.11.24]
  mapk9 (118223663): mitogen-activated protein kinase 9 isoform X1 [K04440; EC 2.7.11.24]
  118236139: mitogen-activated protein kinase 9-like [K04440; EC 2.7.11.24]
  zgc:171775 (118207330): STKc_p38 domain-containing protein isoform X1 [K04441; EC 2.7.11.24]
  118208135: mitogen-activated protein kinase 14A isoform X1 [K04441; EC 2.7.11.24]
  mapk13 (118208667): mitogen-activated protein kinase 13 [K04441; EC 2.7.11.24]
  118211184: mitogen-activated protein kinase 14A isoform X1 [K04441; EC 2.7.11.24]
  118219295: mitogen-activated protein kinase 12-like isoform X1 [K04441; EC 2.7.11.24]
  118219296: mitogen-activated protein kinase 11-like isoform X1 [K04441; EC 2.7.11.24]
  june (118212138): LOW QUALITY PROTEIN: junE proto-oncogene, AP-1 transcription factor subunit [K04448]
  jun (118226519): transcription factor AP-1 [K04448]
  118214264: cyclic AMP-dependent transcription factor ATF-2 [K04450]
  atf2 (118224160): cyclic AMP-dependent transcription factor ATF-2 isoform X1 [K04450]
  myd88 (118226080): myeloid differentiation primary response protein MyD88 [K04729]
  irak1 (118208465): interleukin-1 receptor-associated kinase 1 isoform X1 [K04730; EC 2.7.11.1]
  irak4 (118219282): interleukin-1 receptor-associated kinase 4 isoform X1 [K04733; EC 2.7.11.1]
  nfkbiab (118208283): nuclear factor of kappa light polypeptide gene enhancer in B-cells inhibitor, alpha b [K04734]
  118228785: NF-kappa-B inhibitor alpha [K04734]
  ube2d4 (118206743): ubiquitin-conjugating enzyme E2 D4 [K06689; EC 2.3.2.23]
  118218222: ubiquitin-conjugating enzyme E2 D4-like [K06689; EC 2.3.2.23]
  ube2d2 (118223384): ubiquitin-conjugating enzyme E2 D2 [K06689; EC 2.3.2.23]
  118227963: ubiquitin-conjugating enzyme E2 D2-like isoform X1 [K06689; EC 2.3.2.23]
  118232035: ubiquitin-conjugating enzyme E2 D2-like isoform X1 [K06689; EC 2.3.2.23]
  118236028: ubiquitin-conjugating enzyme E2 D2 [K06689; EC 2.3.2.23]
  ikbkb (118206636): inhibitor of nuclear factor kappa-B kinase subunit beta [K07209; EC 2.7.11.10]
  rel (118217754): c-Rel proto-oncogene protein [K09254]
  118220565: c-Rel proto-oncogene protein [K09254]
  ank2a (118227567): ankyrin-2 isoform X1 [K09255]
  118232307: ankyrin-2-like [K09255]
  118218676: ubiquitin-conjugating enzyme E2 N [K10580; EC 2.3.2.23]
  118232140: ubiquitin-conjugating enzyme E2 N-like [K10580; EC 2.3.2.23]
  ube2v1 (118211047): ubiquitin-conjugating enzyme E2 variant [K10704]
  ube2v2 (118234147): ubiquitin-conjugating enzyme E2 variant [K10704]
  duox (118214827): dual oxidase [K13411; EC 1.6.3.1, 1.11.1.-]
  118227745: dual oxidase [K13411; EC 1.6.3.1, 1.11.1.-]
  birc2 (118236782): baculoviral IAP repeat-containing protein 2 isoform X1 [K16060]
  faf1 (118225831): FAS-associated factor 1 [K20703]

This pathway is Toll and Imd signaling pathway - Anguilla anguilla (European eel).
KEGG pathway aang04624
Class: Organismal Systems > Immune system
